# Chromatin organisation > post-translational histone modification > histone acetylation > NuA4 histone acetyltransferase complex > module shared with NuA4/SWR1 complexes

Organism: Triticum dicoccoides
Source: MapMan bin assignment (PLAZA 5.0)

Chromatin organisation > post-translational histone modification > histone acetylation > NuA4 histone acetyltransferase complex > module shared with NuA4/SWR1 complexes > component ARP4 (4):
LOC119302856, LOC119316424, TRIDC5BG056310, TRIDC6BG028360

Chromatin organisation > post-translational histone modification > histone acetylation > NuA4 histone acetyltransferase complex > module shared with NuA4/SWR1 complexes > component YAF9 (2):
TRIDC7AG008750, TRIDC4AG061240

Chromatin organisation > post-translational histone modification > histone acetylation > NuA4 histone acetyltransferase complex > module shared with NuA4/SWR1 complexes > recruitment factor component SWC4 (2):
LOC119349233 LOC119288971

Identifier: 12.3.1.1.5
Parent bin: Chromatin organisation > post-translational histone modification > histone acetylation > NuA4 histone acetyltransferase complex
Child terms with annotated genes: Chromatin organisation > post-translational histone modification > histone acetylation > NuA4 histone acetyltransferase complex > module shared with NuA4/SWR1 complexes > component ARP4 (4); Chromatin organisation > post-translational histone modification > histone acetylation > NuA4 histone acetyltransferase complex > module shared with NuA4/SWR1 complexes > component YAF9 (2); Chromatin organisation > post-translational histone modification > histone acetylation > NuA4 histone acetyltransferase complex > module shared with NuA4/SWR1 complexes > recruitment factor component SWC4 (2)
